MapMan bin: RNA processing > organelle machinery > RNA modification > C-to-U RNA editing > PPR-type RNA editing factor activities > RNA editing factor (CRR4)
Species: Spirodela polyrhiza
Database: MapMan bin assignment (MapMan store resource 545)
Identifier: 16.6.2.2.4.56
Parent bin: RNA processing > organelle machinery > RNA modification > C-to-U RNA editing > PPR-type RNA editing factor activities

Genes assigned to this bin (1):
- spipo1g0089800
